Organism: Cryobacterium arcticum PAMC 27867, genome GCF_001679725.1 (Actinomycetota); 7 of 7 orthologous groups of one pathway present.

- SsuD, Pyrimidine monooxygenase RutA (COG2141; EC 1.14.99.46): PA27867_RS00900 (WP_066591892.1, 308 aa), PA27867_RS01940 (WP_066592466.1, 470 aa), PA27867_RS04945 (WP_066594033.1, 466 aa), PA27867_RS04950 (WP_066594035.1, 470 aa), PA27867_RS05255 (WP_066594158.1, 368 aa), PA27867_RS05260 (WP_066594160.1, 444 aa), PA27867_RS05265 (WP_066594162.1, 430 aa), PA27867_RS05270 (WP_066594164.1, 332 aa), PA27867_RS05280 (WP_066594169.1, 436 aa), PA27867_RS05485 (WP_066594244.1, 292 aa), PA27867_RS05670 (WP_084020741.1, 400 aa), PA27867_RS06815 (WP_066594692.1, 332 aa), PA27867_RS09750 (WP_066595817.1, 344 aa), PA27867_RS10235 (WP_066596059.1, 342 aa), PA27867_RS10685 (WP_066596211.1, 262 aa), PA27867_RS11050 (WP_066596329.1, 466 aa), PA27867_RS11060 (WP_066596330.1, 355 aa), PA27867_RS11070 (WP_066596333.1, 376 aa), PA27867_RS11110 (WP_066596343.1, 457 aa), PA27867_RS11115 (WP_066596345.1, 415 aa), PA27867_RS11145 (WP_066596352.1, 382 aa), PA27867_RS11170 (WP_066596361.1, 466 aa), PA27867_RS12590 (WP_066596827.1, 339 aa), PA27867_RS13305 (WP_066597102.1, 321 aa), PA27867_RS13465 (WP_066597151.1, 360 aa), PA27867_RS13475 (WP_066597154.1, 451 aa), PA27867_RS16575 (WP_066598183.1, 338 aa), PA27867_RS16685 (WP_066598201.1, 333 aa), PA27867_RS16840 (WP_066598224.1, 330 aa), PA27867_RS17465 (WP_066598330.1, 459 aa), PA27867_RS17540 (WP_066598344.1, 435 aa), PA27867_RS17550 (WP_066598346.1, 427 aa), PA27867_RS17555 (WP_066598347.1, 430 aa), PA27867_RS17600 (WP_066598355.1, 433 aa), PA27867_RS17605 (WP_208857270.1, 425 aa), PA27867_RS18565 (WP_066598529.1, 351 aa)
- PncA, Ureidoacrylate amidohydrolase (COG1335; EC 3.5.1.110): PA27867_RS02690 (WP_066592842.1, 198 aa), PA27867_RS12750 (WP_066599885.1, 218 aa), PA27867_RS13470 (WP_066597152.1, 235 aa)
- RidA, Enamine deaminase RidA (COG0251; EC 3.5.99.10): PA27867_RS02575 (WP_066592794.1, 156 aa), PA27867_RS06690 (WP_066594650.1, 136 aa), PA27867_RS08730 (WP_066595353.1, 130 aa), PA27867_RS13055 (WP_066597010.1, 137 aa)
- NfnB, Malonic semialdehyde reductase (COG0778; EC 1.1.1.298): PA27867_RS00335 (WP_208857280.1, 310 aa), PA27867_RS14095 (WP_066597344.1, 184 aa), PA27867_RS17370 (WP_066598317.1, 191 aa), PA27867_RS18430 (WP_066598508.1, 181 aa)
- YdfG, 3-hydroxy acid dehydrogenase (COG4221; 1.1.1.298;EC 1.1.1.381): PA27867_RS03630 (WP_066593338.1, 265 aa), PA27867_RS04060 (WP_066593609.1, 246 aa), PA27867_RS17890 (WP_066598407.1, 272 aa)
- RutF, NADH-flavin reductase (COG1853; EC 1.5.1.42): PA27867_RS08040 (WP_084020883.1, 183 aa), PA27867_RS11095 (WP_066599722.1, 176 aa), PA27867_RS13405 (WP_066599931.1, 168 aa), PA27867_RS13445 (WP_157109231.1, 180 aa)
- UraA, Xanthine/uracil permease (COG2233): PA27867_RS05400 (WP_066594219.1, 424 aa)

Pathway or system: Pyrimidine degradation.
